Non-phosphorylated Entner-Doudoroff pathway in Thiocystis violascens DSM 198

Genome GCF_000227745.2 (Gammaproteobacteria); 7 of 11 orthologous groups present.

- Gdh, Glucose 1-dehydrogenase (COG1063; EC 1.1.1.47): THIVI_RS09705 (WP_014778425.1, 322 aa)
- Gld, Glucose 1-dehydrogenase (COG2303; EC 1.1.5.9): THIVI_RS21785 (WP_014780676.1, 565 aa)
- GntF, Gluconate kinase (COG1070; EC 2.7.1.12): THIVI_RS12190 (WP_014778896.1, 434 aa)
- Gad, Gluconate dehydratase (COG4948; EC 4.2.1.39): THIVI_RS11795 (WP_014778821.1, 352 aa)
- CutA, Glyceraldehyde dehydrogenase large chain (COG1529; EC 1.2.99.8): THIVI_RS13465 (WP_014779122.1, 732 aa)
- CutC, Glyceraldehyde dehydrogenase small chain (COG2080; EC 1.2.99.8): THIVI_RS13460 (WP_014779121.1, 154 aa)
- GckA, Glycerate 2-kinase (COG2379; EC 2.7.1.165): THIVI_RS04995 (WP_014777540.1, 420 aa)
Not found in this genome: Gnl (COG3386), GntK (COG3265), CutB (COG1319), GarK (COG1929)
